L-kynurenine degradation in Caldilinea aerophila DSM 14535 = NBRC 104270

Class: Amino-acid degradation. Proteins placed by automatic annotation (unreviewed entries).

Sub-pathway: L-alanine and anthranilate from L-kynurenine
Step 1 of 1: kynureninase (EC 3.7.1.3). Genes: kynU (CLDAP_05900, I0I042)
  L-kynurenine + H2O = anthranilate + L-alanine + H(+) [RHEA:16813]
  3-hydroxy-L-kynurenine + H2O = 3-hydroxyanthranilate + L-alanine + H(+) [RHEA:25143]
